Sec pathway in Candidatus Nanogingivalaceae bacterium

Genome GCA_015257785.3 (Other_Bacteria); 4 of 9 orthologous groups present.

- SecA, Preprotein translocase subunit SecA (COG0653): HXK95_000920 (QWB91759.1, 886 aa)
- SecE, Preprotein translocase subunit SecE (COG0690): HXK95_001540 (QWB91879.1, 127 aa)
- SecY, Preprotein translocase subunit SecY (COG0201): HXK95_002190 (QWB91374.1, 468 aa)
- YidC, Membrane protein insertase Oxa1/YidC/SpoIIIJ (COG0706): HXK95_003335 (QWB91578.1, 321 aa)
Not found in this genome: SecB (COG1952), SecG (COG1314), Srp (COG0541), FtsY (COG0552), Oxa1 (COG1422)
